Heme biosynthesis in Novisyntrophococcus fermenticellae JN500902

Genome GCF_018866245.1 (Clostridia); 10 of 14 orthologous groups present.

- GlnS, Glutamyl-tRNA synthetase (COG0008; EC 6.1.1.17): KNL20_RS06130 (WP_230399725.1, 556 aa), KNL20_RS08450 (WP_230397345.1, 490 aa)
- HemA, Glutamyl-tRNA reductase (COG0373; EC 1.2.1.70): KNL20_RS12340 (WP_230398038.1, 409 aa)
- HemL, Glutamate-1-semialdehyde aminotransferase (COG0001; EC 5.4.3.8): KNL20_RS12315 (WP_230398033.1, 431 aa)
- HemB, Delta-aminolevulinic acid dehydratase (porphobilinogen synthase) (COG0113; EC 4.2.1.24): KNL20_RS12320 (WP_230398034.1, 327 aa)
- HemC, Porphobilinogen deaminase (COG0181; EC 2.5.1.61): KNL20_RS12330 (WP_230398036.1, 294 aa)
- HemD, Uroporphyrinogen-III synthase (COG1587; EC 4.2.1.75): KNL20_RS12325 (WP_230398035.1, 509 aa)
- HemE, Uroporphyrinogen-III decarboxylase (COG0407; EC 4.1.1.37): KNL20_RS00360 (WP_230398719.1, 362 aa), KNL20_RS02635 (WP_230399104.1, 414 aa), KNL20_RS04230 (WP_230399381.1, 329 aa), KNL20_RS04390 (WP_230399407.1, 311 aa), KNL20_RS04715 (WP_230399469.1, 342 aa), KNL20_RS04720 (WP_230399470.1, 414 aa), KNL20_RS06640 (WP_230399815.1, 330 aa), KNL20_RS08170 (WP_230397292.1, 330 aa), KNL20_RS08650 (WP_230397385.1, 328 aa), KNL20_RS08745 (WP_230397404.1, 209 aa), KNL20_RS08855 (WP_230397421.1, 112 aa), KNL20_RS10540 (WP_230397712.1, 348 aa), KNL20_RS10860 (WP_230397769.1, 411 aa)
- HemN, Coproporphyrinogen III oxidase, SAM-dependent (COG0635; EC 1.3.98.3): KNL20_RS06490 (WP_230400052.1, 486 aa), KNL20_RS11485 (WP_230397886.1, 380 aa)
- FldA, Protoporphyrinogen IX dehydrogenase (menaquionone) (COG0716; EC 1.3.5.3): KNL20_RS15335 (WP_230398566.1, 135 aa), KNL20_RS15585 (WP_230398614.1, 143 aa)
- CysG2, Siroheme synthase (precorrin-2 oxidase/ferrochelatase domain) (COG1648; EC 1.3.1.76): KNL20_RS12335 (WP_230398037.1, 171 aa)
Not found in this genome: HemF (COG0408), HemY (COG1232), HemJ (COG1981), HemH (COG0276)
